Coenzyme metabolism > NAD/NADP biosynthesis > NAD homeostasis > nicotinate N-methyltransferase
Trochodendron aralioides, MapMan bin assignment (PLAZA 5.0)

Identifier: 7.9.6.1
Parent bin: Coenzyme metabolism > NAD/NADP biosynthesis > NAD homeostasis

Genes assigned to this bin (1):
- TAR636G2091
